Glutathione metabolism in Alkalimonas amylolytica

Class: Sulfur metabolism. Proteins placed by automatic annotation (unreviewed entries).

Member: gamma-glutamyltransferase (EC 2.3.2.2); glutathione gamma-glutamate hydrolase (EC 3.4.19.13). Genes: SAMN04488051_102510 (A0A1H4A5V4), SAMN04488051_11527 (A0A1H4G083)
  an N-terminal (5-L-glutamyl)-[peptide] + an alpha-amino acid = 5-L-glutamyl amino acid + an N-terminal L-alpha-aminoacyl-[peptide] [RHEA:23904]
  an S-substituted glutathione + H2O = an S-substituted L-cysteinylglycine + L-glutamate [RHEA:59468]
  glutathione + H2O = L-cysteinylglycine + L-glutamate [RHEA:28807]
Member: glutathione gamma-glutamate hydrolase (EC 3.4.19.13); gamma-glutamyltransferase (EC 2.3.2.2). Genes: SAMN04488051_10226 (A0A1H3Z5P3)
  glutathione + H2O = L-cysteinylglycine + L-glutamate [RHEA:28807]
  an S-substituted glutathione + H2O = an S-substituted L-cysteinylglycine + L-glutamate [RHEA:59468]
  an N-terminal (5-L-glutamyl)-[peptide] + an alpha-amino acid = 5-L-glutamyl amino acid + an N-terminal L-alpha-aminoacyl-[peptide] [RHEA:23904]
